Lelliottia_amnigena_S37_bc37__testmultiplegenomes_RAST_fbamodel_SEED_model (TheMEMOLab/SalmonMicrobialGenomeAtlas_SMGA): Fatty acid elongation
Organism: Lelliottia amnigena
14 reactions and 12 genes.
The model file names no subsystems; reactions are grouped by the subsystem or pathway that their identifiers have in BiGG, VMH, KEGG or MetaCyc, so a group may be only a fragment of its pathway.

- (S)-3-Hydroxyhexadecanoyl-CoA <-> H2O + (2E)-Hexadecenoyl-CoA in the cytosol_0. (S)-3-Hydroxyhexadecanoyl-CoA hydro-lyase (EC 4.2.1.17, 4.2.1.74), encoded by Lelliottia_amnigena_S37_bc37__testmultiplegenomes.RAST.CDS.2012 or Lelliottia_amnigena_S37_bc37__testmultiplegenomes.RAST.CDS.5122 or Lelliottia_amnigena_S37_bc37__testmultiplegenomes.RAST.CDS.2011.
- NAD + (S)-Hydroxyhexanoyl-CoA <-> NADH + H+ + 3-Oxohexanoyl-CoA in the cytosol_0. (S)-Hydroxyhexanoyl-CoA:NAD+ oxidoreductase (EC 1.1.1.211, 1.1.1.35), encoded by Lelliottia_amnigena_S37_bc37__testmultiplegenomes.RAST.CDS.5122 or Lelliottia_amnigena_S37_bc37__testmultiplegenomes.RAST.CDS.2012 or Lelliottia_amnigena_S37_bc37__testmultiplegenomes.RAST.CDS.2011.
- Acetyl-CoA + Butyryl-CoA <-> CoA + 3-Oxohexanoyl-CoA in the cytosol_0. butanoyl CoA acetyl CoA C butanoyltransferase (EC 2.3.1.16, 2.3.1.9), encoded by (Lelliottia_amnigena_S37_bc37__testmultiplegenomes.RAST.CDS.5124 or Lelliottia_amnigena_S37_bc37__testmultiplegenomes.RAST.CDS.2010 or Lelliottia_amnigena_S37_bc37__testmultiplegenomes.RAST.CDS.5123 or Lelliottia_amnigena_S37_bc37__testmultiplegenomes.RAST.CDS.2008 or Lelliottia_amnigena_S37_bc37__testmultiplegenomes.RAST.CDS.2009) or (Lelliottia_amnigena_S37_bc37__testmultiplegenomes.RAST.CDS.5811 or Lelliottia_amnigena_S37_bc37__testmultiplegenomes.RAST.CDS.5809 or Lelliottia_amnigena_S37_bc37__testmultiplegenomes.RAST.CDS.5810).
- (S)-Hydroxyhexanoyl-CoA <-> H2O + (2E)-Hexenoyl-CoA in the cytosol_0. (S)-Hydroxyhexanoyl-CoA hydro-lyase (EC 4.2.1.-, 4.2.1.17, 4.2.1.74), encoded by Lelliottia_amnigena_S37_bc37__testmultiplegenomes.RAST.CDS.5122 or Lelliottia_amnigena_S37_bc37__testmultiplegenomes.RAST.CDS.2012 or Lelliottia_amnigena_S37_bc37__testmultiplegenomes.RAST.CDS.2011.
- Acetyl-CoA + Hexanoyl-CoA <-> CoA + 3-Oxooctanoyl-CoA in the cytosol_0. Hexanoyl-CoA:acetyl-CoA C-acyltransferase (EC 2.3.1.16), encoded by Lelliottia_amnigena_S37_bc37__testmultiplegenomes.RAST.CDS.2008 or Lelliottia_amnigena_S37_bc37__testmultiplegenomes.RAST.CDS.2009 or Lelliottia_amnigena_S37_bc37__testmultiplegenomes.RAST.CDS.5124 or Lelliottia_amnigena_S37_bc37__testmultiplegenomes.RAST.CDS.5123 or Lelliottia_amnigena_S37_bc37__testmultiplegenomes.RAST.CDS.2010.
- (S)-Hydroxydecanoyl-CoA <-> H2O + (2E)-Decenoyl-CoA in the cytosol_0. (S)-Hydroxydecanoyl-CoA hydro-lyase (EC 4.2.1.17, 4.2.1.74), encoded by Lelliottia_amnigena_S37_bc37__testmultiplegenomes.RAST.CDS.2011 or Lelliottia_amnigena_S37_bc37__testmultiplegenomes.RAST.CDS.2012 or Lelliottia_amnigena_S37_bc37__testmultiplegenomes.RAST.CDS.5122.
- (S)-3-Hydroxydodecanoyl-CoA <-> H2O + (2E)-Dodecenoyl-CoA in the cytosol_0. (S)-3-Hydroxydodecanoyl-CoA hydro-lyase (EC 4.2.1.17, 4.2.1.74), encoded by Lelliottia_amnigena_S37_bc37__testmultiplegenomes.RAST.CDS.5122 or Lelliottia_amnigena_S37_bc37__testmultiplegenomes.RAST.CDS.2012 or Lelliottia_amnigena_S37_bc37__testmultiplegenomes.RAST.CDS.2011.
- Acetyl-CoA + Octanoyl-CoA <-> CoA + 3-Oxodecanoyl-CoA in the cytosol_0. Octanoyl-CoA:acetyl-CoA C-acyltransferase (EC 2.3.1.16), encoded by (Lelliottia_amnigena_S37_bc37__testmultiplegenomes.RAST.CDS.2008 or Lelliottia_amnigena_S37_bc37__testmultiplegenomes.RAST.CDS.2009 or Lelliottia_amnigena_S37_bc37__testmultiplegenomes.RAST.CDS.5124 or Lelliottia_amnigena_S37_bc37__testmultiplegenomes.RAST.CDS.2010 or Lelliottia_amnigena_S37_bc37__testmultiplegenomes.RAST.CDS.5123) or (Lelliottia_amnigena_S37_bc37__testmultiplegenomes.RAST.CDS.2010 or Lelliottia_amnigena_S37_bc37__testmultiplegenomes.RAST.CDS.5123 or Lelliottia_amnigena_S37_bc37__testmultiplegenomes.RAST.CDS.5124 or Lelliottia_amnigena_S37_bc37__testmultiplegenomes.RAST.CDS.2009 or Lelliottia_amnigena_S37_bc37__testmultiplegenomes.RAST.CDS.2008).
- Acetyl-CoA + Myristoyl-CoA <-> CoA + 3-Oxopalmitoyl-CoA in the cytosol_0. myristoyl-CoA:acetylCoA C-myristoyltransferase (EC 2.3.1.155, 2.3.1.16), encoded by Lelliottia_amnigena_S37_bc37__testmultiplegenomes.RAST.CDS.5123 or Lelliottia_amnigena_S37_bc37__testmultiplegenomes.RAST.CDS.2010 or Lelliottia_amnigena_S37_bc37__testmultiplegenomes.RAST.CDS.5124 or Lelliottia_amnigena_S37_bc37__testmultiplegenomes.RAST.CDS.2009 or Lelliottia_amnigena_S37_bc37__testmultiplegenomes.RAST.CDS.2008.
- (S)-Hydroxyoctanoyl-CoA <-> H2O + (2E)-Octenoyl-CoA in the cytosol_0. (S)-Hydroxyoctanoyl-CoA hydro-lyase (EC 4.2.1.17, 4.2.1.74), encoded by Lelliottia_amnigena_S37_bc37__testmultiplegenomes.RAST.CDS.2012 or Lelliottia_amnigena_S37_bc37__testmultiplegenomes.RAST.CDS.5122 or Lelliottia_amnigena_S37_bc37__testmultiplegenomes.RAST.CDS.2011.
- Acetyl-CoA + Decanoyl-CoA <-> CoA + 3-Oxododecanoyl-CoA in the cytosol_0. Decanoyl-CoA:acetyl-CoA C-acyltransferase (EC 2.3.1.16), encoded by (Lelliottia_amnigena_S37_bc37__testmultiplegenomes.RAST.CDS.5124 or Lelliottia_amnigena_S37_bc37__testmultiplegenomes.RAST.CDS.5123 or Lelliottia_amnigena_S37_bc37__testmultiplegenomes.RAST.CDS.2010 or Lelliottia_amnigena_S37_bc37__testmultiplegenomes.RAST.CDS.2008 or Lelliottia_amnigena_S37_bc37__testmultiplegenomes.RAST.CDS.2009) or (Lelliottia_amnigena_S37_bc37__testmultiplegenomes.RAST.CDS.2008 or Lelliottia_amnigena_S37_bc37__testmultiplegenomes.RAST.CDS.2009 or Lelliottia_amnigena_S37_bc37__testmultiplegenomes.RAST.CDS.5124 or Lelliottia_amnigena_S37_bc37__testmultiplegenomes.RAST.CDS.5123 or Lelliottia_amnigena_S37_bc37__testmultiplegenomes.RAST.CDS.2010).
- H2O + Palmitoyl-CoA -> CoA + H+ + Palmitate in the cytosol_0. Palmitoyl-CoA hydrolase (EC 3.1.2.2, 3.1.2.22), encoded by Lelliottia_amnigena_S37_bc37__testmultiplegenomes.RAST.CDS.317.
- (S)-3-Hydroxytetradecanoyl-CoA <-> H2O + (2E)-Tetradecenoyl-CoA in the cytosol_0. (S)-3-Hydroxytetradecanoyl-CoA hydro-lyase (EC 4.2.1.17, 4.2.1.74), encoded by Lelliottia_amnigena_S37_bc37__testmultiplegenomes.RAST.CDS.2012 or Lelliottia_amnigena_S37_bc37__testmultiplegenomes.RAST.CDS.5122 or Lelliottia_amnigena_S37_bc37__testmultiplegenomes.RAST.CDS.2011.
- Acetyl-CoA + Lauroyl-CoA <-> CoA + 3-Oxotetradecanoyl-CoA in the cytosol_0. Lauroyl-CoA:acetyl-CoA C-acyltransferase (EC 2.3.1.16), encoded by (Lelliottia_amnigena_S37_bc37__testmultiplegenomes.RAST.CDS.2008 or Lelliottia_amnigena_S37_bc37__testmultiplegenomes.RAST.CDS.2009 or Lelliottia_amnigena_S37_bc37__testmultiplegenomes.RAST.CDS.5124 or Lelliottia_amnigena_S37_bc37__testmultiplegenomes.RAST.CDS.2010 or Lelliottia_amnigena_S37_bc37__testmultiplegenomes.RAST.CDS.5123) or (Lelliottia_amnigena_S37_bc37__testmultiplegenomes.RAST.CDS.2010 or Lelliottia_amnigena_S37_bc37__testmultiplegenomes.RAST.CDS.5123 or Lelliottia_amnigena_S37_bc37__testmultiplegenomes.RAST.CDS.5124 or Lelliottia_amnigena_S37_bc37__testmultiplegenomes.RAST.CDS.2009 or Lelliottia_amnigena_S37_bc37__testmultiplegenomes.RAST.CDS.2008).